CTP biosynthesis via de novo pathway in Lacticaseibacillus camelliae DSM 22697 = JCM 13995

Class: Pyrimidine metabolism. Proteins placed by automatic annotation (unreviewed entries).

Sub-pathway: UDP from UMP (UMPK route)
Step 1 of 1: UMP kinase (EC 2.7.4.22). Genes: pyrH (FC75_GL001888, A0A0R2F0W6)
  UMP + ATP = UDP + ADP [RHEA:24400]

Sub-pathway: CTP from UDP
Step 2 of 2: CTP synthase (glutamine hydrolyzing) (EC 6.3.4.2). Genes: pyrG (FC75_GL002076, A0A0R2FIE2)
  UTP + L-glutamine + ATP + H2O = CTP + L-glutamate + ADP + phosphate + 2 H(+) [RHEA:26426]
  L-glutamine + H2O = L-glutamate + NH4(+) [RHEA:15889]
  UTP + NH4(+) + ATP = CTP + ADP + phosphate + 2 H(+) [RHEA:16597]
